Pectin degradation in Paenibacillus dendritiformis C454

Class: Glycan metabolism. Proteins placed by automatic annotation (unreviewed entries).

Sub-pathway: 2-dehydro-3-deoxy-D-gluconate from pectin
Step 4 of 5: 5-dehydro-4-deoxy-D-glucuronate isomerase (EC 5.3.1.17). Genes: kduI (PDENDC454_21244, H3SL14)
  5-dehydro-4-deoxy-D-glucuronate = 3-deoxy-D-glycero-2,5-hexodiulosonate [RHEA:23896]
